Rathayibacter toxicus WA40-23C

Carbohydrate-active enzymes of this genome, by CAZy family (locus or protein name [GenBank protein]).
Taxonomy ID: 145458
Lineage: cellular organisms; Bacteria; Bacillati; Actinomycetota; Actinomycetes; Micrococcales; Microbacteriaceae; Rathayibacter
Glycoside Hydrolases (GH) in 13 proteins; GlycosylTransferases (GT) in 42 proteins; Polysaccharide Lyases (PL) in 1 proteins; Carbohydrate Esterases (CE) in 2 proteins; Carbohydrate-Binding Modules (CBM) in 2 proteins

GH1 (1): E2R44_09275 [QWL51827.1]
GH13 (4): E2R44_01725 [QWL50526.1]; E2R44_07670 [QWL52241.1]; E2R44_05885 [QWL51244.1]; E2R44_05095 (TreY) [QWL51112.1]
GH15 (1): E2R44_07545 [QWL51524.1]
GH28 (1): E2R44_01315 [QWL50456.1]
GH38 (1): E2R44_03060 [QWL50757.1]
GH39 (1): E2R44_09715 [QWL51905.1]
GH65 (1): E2R44_00720 [QWL50357.1]
GHnc (1): E2R44_01710 [QWL50524.1]
GT1 (1): E2R44_00885 [QWL50382.1]
GT2 (6): E2R44_02705 [QWL50691.1]; E2R44_02695 [QWL50689.1]; E2R44_06285 [QWL52213.1]; E2R44_01595 [QWL50508.1]; E2R44_03615 [QWL50853.1]; E2R44_00250 [QWL50274.1]
GT4 (20): E2R44_02740 [QWL50697.1]; E2R44_03580 [QWL50846.1]; E2R44_02760 [QWL50701.1]; E2R44_02675 [QWL52146.1]; E2R44_05030 (GlgA) [QWL51100.1]; E2R44_02745 [QWL50698.1]; E2R44_00905 [QWL50385.1]; E2R44_03605 [QWL50851.1]; E2R44_02720 [QWL50693.1]; E2R44_00880 [QWL50381.1]; E2R44_04225 [QWL50962.1]; E2R44_04120 [QWL50942.1]; E2R44_08145 [QWL51625.1]; E2R44_01960 [QWL50564.1]; E2R44_03600 [QWL50850.1]; E2R44_07380 [QWL52237.1]; E2R44_01450 [QWL50482.1]; E2R44_05055 [QWL51105.1]; E2R44_03620 [QWL50854.1]; E2R44_06315 [QWL52214.1]
GT9 (3): E2R44_07410 [QWL51498.1]; E2R44_07360 [QWL51491.1]; E2R44_07370 [QWL51492.1]
GT20 (1): E2R44_07520 [QWL51520.1]
GT28 (1): E2R44_06645 [QWL51367.1]
GT39 (1): E2R44_08000 [QWL51598.1]
GT51 (3): E2R44_01460 [QWL50484.1]; E2R44_01990 [QWL50570.1]; E2R44_04030 [QWL50925.1]
GT119 (2): E2R44_06650 (FtsW) [QWL51368.1]; E2R44_00105 [QWL50250.1]
GTnc (4): E2R44_07375 [QWL51493.1]; E2R44_07430 [QWL51502.1]; E2R44_01895 [QWL50552.1]; E2R44_02790 [QWL50706.1]
PL1 (1): E2R44_01515 (fragment) [QWL50493.1]
CE14 (2): E2R44_03435 [QWL50821.1]; E2R44_03230 (McA) [QWL52155.1]
CBM48+GH13 (2): E2R44_05890 (GlgB) [QWL51245.1]; E2R44_05100 (TreZ) [QWL51113.1]